# Rhbdf1
Organism: Rattus norvegicus (translated from human by orthology)
Evidence: text mining, prediction, high-throughput screens or automatic expansion of pathway diagrams; not curated as such by hand
Identifier: Q499S9
Protein name: Inactive rhomboid protein 1

Text-mined or predicted regulation:
- Transcription factors without a cited paper, each regulates transcription of Rhbdf1: A0A8I5ZMQ8, Egr1, Fos, Gata2, Mitf, Tfap2c [PAZAR, DoRothEA confidence D]; Ep300 [ENCODE-distal]; Jun [ENCODE-proximal]; Maz, Mbd3 [ReMap, DoRothEA confidence D]; Tead2 [ARACNe-GTEx, ReMap, DoRothEA confidence C]